Organism: Ictidomys tridecemlineatus. Proteins placed by automatic annotation (unreviewed entries).

Sub-pathway: D-fructose 6-phosphate from N-acetylneuraminate
Step 4 of 5: N-acetylglucosamine-6-phosphate deacetylase (EC 3.5.1.25). Genes: Pdpk1 (I3MKZ4)
  N-acetyl-D-glucosamine 6-phosphate + H2O = D-glucosamine 6-phosphate + acetate [RHEA:22936]

Not placed at a step:
Member: N-acylglucosamine 2-epimerase (EC 5.1.3.8). Genes: Renbp (I3MF53)
  an N-acyl-D-glucosamine = an N-acyl-D-mannosamine [RHEA:19033]

Pathway: N-acetylneuraminate degradation (amino-sugar metabolism) in Ictidomys tridecemlineatus.
